Organism: Solanum lycopersicum
Source: MapMan bin assignment (MapMan store resource 539)

Genes assigned to this bin (2):
- LOC101245917 (splicing factor U2af small subunit B)
- LOC101263952 (splicing factor U2af small subunit B)

MapMan bin: RNA processing > pre-RNA splicing > U2-type-intron-specific major spliceosome > U2 small nuclear ribonucleoprotein particle (snRNP) > U2AF pre-RNA splicing auxiliary factor heterodimer > small subunit U2AF1/U2AF35
Identifier: 16.1.1.2.10.1
Parent bin: RNA processing > pre-RNA splicing > U2-type-intron-specific major spliceosome > U2 small nuclear ribonucleoprotein particle (snRNP) > U2AF pre-RNA splicing auxiliary factor heterodimer
